FAD biosynthesis in Hydrogenophaga aromaticivorans

Class: Cofactor biosynthesis. Proteins placed by automatic annotation (unreviewed entries).

Sub-pathway: FAD from FMN
Step 1 of 1: FAD synthase (EC 2.7.7.2); riboflavin kinase (EC 2.7.1.26). Genes: F3K02_13475 (A0A7Y8GWR2)
  FMN + ATP + H(+) = FAD + diphosphate [RHEA:17237]
  riboflavin + ATP = FMN + ADP + H(+) [RHEA:14357]
